# PI3K-Akt signaling pathway - Prionailurus bengalensis (leopard cat)
KEGG pathway pbg04151
Organism: Prionailurus bengalensis (leopard cat) (Eukaryotes > Animals > Mammals > Carnivora)
The steps and any description are KEGG's general ones. This genome's genes are matched to them by orthology.
Class: Environmental Information Processing > Signal transduction

## Interactions and regulation (reference wiring, genes placed by orthology)
  Key: -> activation, -| inhibition, => induced expression, =| repressed expression, --- binding, -+- dissociation, ..> indirect effect, -/- lost interaction, ... state change.
  STK11 -> PRKAA2/PRKAA1
  PRKAA2/PRKAA1 -> the complex of TSC2 + TSC1
  the complex of TSC2 + TSC1 -| RHEB
  RHEB -> the complex of RPTOR + MTOR + MLST8
  the complex of RPTOR + MTOR + MLST8 -| EIF4EBP1 (phosphorylation)
  EIF4EBP1 -| EIF4E/EIF4E1B/EIF4E2
  AMP -> PRKAA2/PRKAA1
  DDIT4 -> the complex of TSC2 + TSC1 (indirect effect)
  MTOR -> RPS6KB2/RPS6KB1 (phosphorylation)
  RPS6KB2/RPS6KB1 -> EIF4B; RPS6/122480059 [RP-S6e] (phosphorylation)
  EGF group (EGF, TGFA, EREG, AREG, FGF1, FGF2, FGF20, FGF7, FGF6, FGF17, FGF16, FGF5, FGF9, FGF4, FGF3, FGF22, FGF18, FGF8, FGF10, FGF19, FGF21, FGF23, NGF, BDNF, NTF3, NTF4, INS, IGF1, IGF2, PDGFA, PDGFB, PDGFC, PDGFD, CSF1, KITLG, FLT3LG, VEGFA, VEGFB, PGF, VEGFC, VEGFD, HGF, ANGPT1, ANGPT2, ANGPT4, EFNA3, EFNA1, EFNA4, EFNA2, EFNA5, GDNF, NRTN, ARTN, PSPN) -> EGFR group (EGFR, ERBB2, ERBB3, ERBB4, FGFR1, FGFR2, FGFR3, FGFR4, NGFR, NTRK1, NTRK2, INSR, IGF1R, PDGFRA, PDGFRB, CSF1R, KIT, FLT3, FLT1, FLT4, KDR, MET, TEK, EPHA2, RET)
  EGFR group -> GRB2; IRS1
  GRB2 -> SOS2/SOS1
  SOS2/SOS1 -> HRAS/KRAS/NRAS
  HRAS/KRAS/NRAS -> RAF1; PIK3CD group (PIK3CD, PIK3CA, PIK3CB, PIK3R3, PIK3R2, PIK3R1)
  RAF1 -> MAP2K1/MAP2K2 (phosphorylation)
  MAP2K1/MAP2K2 -> MAPK1/MAPK3 (phosphorylation)
  PIK3CD group -> Phosphatidylinositol-3,4,5-trisphosphate
  Phosphatidylinositol-3,4,5-trisphosphate -> PDPK1; AKT1/AKT3/AKT2
  PDPK1 -> RPS6KB2/RPS6KB1; PRKCA; PKN1/PKN2/PKN3; SGK1/SGK2/122496028 [SGK3]; AKT1/AKT3/AKT2 (phosphorylation)
  AKT1/AKT3/AKT2 -> NOS3; CREB1 group (CREB1, ATF2, ATF4, CREB3, CREB3L4, CREB3L1, CREB3L3, CREB3L2, CREB5, ATF6B); IKBKG/CHUK/IKBKB; MDM2 (phosphorylation)
  AKT1/AKT3/AKT2 -| RAF1; GSK3B; CDKN1A; CDKN1B; FOXO3; BAD; CASP9; the complex of TSC2 + TSC1; NR4A1 (phosphorylation)
  AKT1/AKT3/AKT2 is linked to BRCA1 (relation type not given)
  GSK3B -| GYS2/GYS1; MYC; CCND1 (phosphorylation)
  CDKN1B -| the complex of CDK2/CDK4/CDK6 + CCND1 group (CCND1, CCND2, CCND3, CCNE1, CCNE2)
  CDKN1A -| the complex of CDK2/CDK4/CDK6 + CCND1 group
  BAD -| BCL2L1; BCL2
  FOXO3 => CDKN1B; RBL2; PCK1/PCK2; G6PC2/G6PC1/G6PC3; FASLG; BCL2L11
  NR4A1 -| RXRA; BCL2
  IKBKG/CHUK/IKBKB -> NFKB1/RELA (indirect effect)
  NFKB1/RELA => BCL2L1; MYB
  CREB1 group => BCL2; MCL1
  MDM2 -| TP53
  IRS1 -> PIK3CD group
  TLR2/TLR4 -> RAC1/122474541 [RAC1]
  RAC1/122474541 [RAC1] -> PIK3CD group
  PPP2CB group (PPP2CB, PPP2CA, PPP2R1B, PPP2R1A, PPP2R2A, PPP2R2C, PPP2R2B, PPP2R2D, PPP2R3C, PPP2R3B, PPP2R3A, PPP2R5E, PPP2R5C, PPP2R5A, PPP2R5B, PPP2R5D, 122470396 [PPP2C]) -| AKT1/AKT3/AKT2 (dephosphorylation)
  PRL group (PRL, OSM, IL2, IL3, IL6, IL4, IL7, IFNB1, EPO, CSF3, 122484753 [GH], 122474263 [IFNA], 122474291 [IFNA], 122474324 [IFNA], 122474333 [IFNA], 122474338 [IFNA], 122475087 [IFNA]) -> the complex of GHR group (GHR, PRLR, OSMR, IL2RA, IL2RB, IL2RG, IL3RA, IL6R, IL4R, IL7R, IFNAR1, IFNAR2, EPOR, CSF3R) + JAK1/JAK2/JAK3
  122469619 [IGH] --- SYK
  SYK -> CD19 (phosphorylation)
  the complex of CD19 + PIK3AP1 -> PIK3CD group
  JAK1/JAK2/JAK3 -> PIK3CD group
  THEM4 -| AKT1/AKT3/AKT2
  VWF group (VWF, THBS1, THBS3, COMP, THBS2, THBS4, LAMC1, LAMB1, LAMA1, LAMA2, FN1, COL1A1, COL1A2, COL2A1, COL4A6, COL4A5, COL4A2, COL4A1, COL4A4, COL6A3, COL6A2, COL6A1, COL6A6, COL6A5, COL9A3, COL9A2, COL9A1, LAMA5, LAMA3, LAMA4, LAMB2, LAMB3, LAMB4, LAMC2, LAMC3, CHAD, RELN, SPP1, VTN, TNC, TNN, TNR, TNXB, IBSP, 122481854 [COL4A], 122492004 [COL6A]) -> the complex of ITGA2B group (ITGA2B, ITGA1, ITGA2, ITGA3, ITGA4, ITGA5, ITGA6, ITGAV, ITGA7, ITGA8, ITGA9, ITGA10, ITGA11) + ITGB1 group (ITGB1, ITGB3, ITGB4, ITGB5, ITGB6, ITGB7, ITGB8) + PTK2
  PTK2 -> PIK3CD group
  MAGI1/MAGI2 -> PTEN
  PTEN -| Phosphatidylinositol-3,4,5-trisphosphate (dephosphorylation)
  the complex of HSP90AA1/HSP90AB1/HSP90B1 + CDC37/122491348 [CDC37] -> AKT1/AKT3/AKT2
  CRTC2 -> AKT1/AKT3/AKT2 (phosphorylation)
  PHLPP1/PHLPP2 -| AKT1/AKT3/AKT2 (dephosphorylation)
  TCL1A/TCL1B -> AKT1/AKT3/AKT2
  YWHAZ group (YWHAZ, YWHAB, YWHAQ, YWHAE, YWHAH, YWHAG, 122470778 [YWHAB_Q_Z], 122494329 [YWHAB_Q_Z], 122475103 [YWHAE]) -| FOXO3; BAD
  the complex of GNB1 group (GNB1, GNB2, GNB3, GNB4, GNB5, GNG2, GNG3, GNG5, GNG7, GNG8, GNG10, GNG11, GNG12, GNG14, GNG13, GNGT1, GNGT2, 122482482 [GNG3]) + F2R group (F2R, CHRM1, CHRM2, LPAR1, LPAR2, LPAR3, LPAR4, LPAR5, LPAR6) -> PIK3CG/PIK3R6/PIK3R5
  PIK3CG/PIK3R6/PIK3R5 -> Phosphatidylinositol-3,4,5-trisphosphate

## Genes
  GYS2 (122473922): glycogen [starch] synthase, liver [K00693; EC 2.4.1.11]
  GYS1 (122494844): glycogen [starch] synthase, muscle [K00693; EC 2.4.1.11]
  PIK3CD (122482064): phosphatidylinositol 4,5-bisphosphate 3-kinase catalytic subunit delta isoform isoform X1 [K00922; EC 2.7.1.153]
  PIK3CA (122491710): phosphatidylinositol 4,5-bisphosphate 3-kinase catalytic subunit alpha isoform [K00922; EC 2.7.1.153]
  PIK3CB (122491934): LOW QUALITY PROTEIN: phosphatidylinositol 4,5-bisphosphate 3-kinase catalytic subunit beta isoform [K00922; EC 2.7.1.153]
  G6PC2 (122479694): glucose-6-phosphatase 2 [K01084; EC 3.1.3.9]
  G6PC1 (122485629): glucose-6-phosphatase catalytic subunit 1 isoform X1 [K01084; EC 3.1.3.9]
  G6PC3 (122485669): glucose-6-phosphatase 3 isoform X1 [K01084; EC 3.1.3.9]
  PTEN (122493436): phosphatidylinositol 3,4,5-trisphosphate 3-phosphatase and dual-specificity protein phosphatase PTEN isoform X1 [K01110; EC 3.1.3.16, 3.1.3.48, 3.1.3.67]
  PCK1 (122467231): phosphoenolpyruvate carboxykinase, cytosolic [GTP] [K01596; EC 4.1.1.32]
  PCK2 (122468920): phosphoenolpyruvate carboxykinase [GTP], mitochondrial isoform X1 [K01596; EC 4.1.1.32]
  CDK4 (122473830): cyclin-dependent kinase 4 isoform X1 [K02089; EC 2.7.11.22]
  CDK6 (122487880): cyclin-dependent kinase 6 [K02091; EC 2.7.11.22]
  BAD (122483950): bcl2-associated agonist of cell death [K02158]
  BCL2 (122470833): apoptosis regulator Bcl-2 [K02161]
  CDK2 (122473734): cyclin-dependent kinase 2 isoform X1 [K02206; EC 2.7.11.22]
  MCL1 (122481125): myeloid leukemia cell differntiation protein MCL-1 [K02539]
  NFKB1 (122478010): nuclear factor NF-kappa-B p105 subunit isoform X1 [K02580]
  NGF (122480987): beta-nerve growth factor [K02582]
  NGFR (122485394): tumor necrosis factor receptor superfamily member 16 [K02583]
  PIK3R3 (122480440): phosphatidylinositol 3-kinase regulatory subunit gamma [K02649]
  PIK3R2 (122487093): phosphatidylinositol 3-kinase regulatory subunit beta [K02649]
  PIK3R1 (122489641): phosphatidylinositol 3-kinase regulatory subunit alpha isoform X1 [K02649]
  PRKCA (122485801): protein kinase C alpha type isoform X1 [K02677; EC 2.7.11.13]
  HRAS (122484176): GTPase HRas isoform X1 [K02833]
  RPS6 (122474867): 40S ribosomal protein S6 [K02991]
  122480059: 40S ribosomal protein S6-like [K02991]
  GSK3B (122491479): glycogen synthase kinase-3 beta isoform X1 [K03083; EC 2.7.11.26]
  SOS2 (122469065): son of sevenless homolog 2 isoform X1 [K03099]
  SOS1 (122497238): son of sevenless homolog 1 isoform X1 [K03099]
  NTRK1 (122475682): high affinity nerve growth factor receptor [K03176; EC 2.7.10.1]
  EIF4B (122473461): translation initiation factor 4B [K03258]
  EIF4E (122478296): translation initiation factor 4E [K03259]
  EIF4E1B (122479902): translation initiation factor 4E [K03259]
  EIF4E2 (122481916): translation initiation factor 4E [K03259]
  PPP2R1B (122482942): serine/threonine-protein phosphatase 2A 65 kDa regulatory subunit A beta isoform isoform X1 [K03456]
  PPP2R1A (122494778): serine/threonine-protein phosphatase 2A 65 kDa regulatory subunit A alpha isoform [K03456]
  VWF (122473269): von Willebrand factor [K03900]
  F2R (122489994): proteinase-activated receptor 1 isoform X1 [K03914]
  HSP90AA1 (122469558): heat shock protein HSP 90-alpha [K04079]
  HSP90AB1 (122489573): heat shock protein HSP 90-beta [K04079]
  CHRM1 (122483918): muscarinic acetylcholine receptor M1 [K04129]
  CHRM2 (122488359): muscarinic acetylcholine receptor M2 [K04130]
  LPAR6 (122482120): lysophosphatidic acid receptor 6 [K04273]
  LPAR4 (122478023): lysophosphatidic acid receptor 4 [K04275]
  LPAR1 (122474974): lysophosphatidic acid receptor 1 [K04289]
  LPAR2 (122487153): lysophosphatidic acid receptor 2 [K04291]
  LPAR3 (122480711): lysophosphatidic acid receptor 3 [K04294]
  GNG12 (122480621): guanine nucleotide-binding protein G(I)/G(S)/G(O) subunit gamma-12 [K04347]
  GNG14 (122486926): putative guanine nucleotide-binding protein G(I)/G(S)/G(O) subunit gamma-14 [K04347]
  PPP2R2A (122472031): serine/threonine-protein phosphatase 2A 55 kDa regulatory subunit B alpha isoform isoform X1 [K04354]
  PPP2R2C (122479068): protein phosphatase 2, regulatory subunit B, gamma isoform X1 [K04354]
  PPP2R2B (122488685): serine/threonine-protein phosphatase 2A 55 kDa regulatory subunit B beta isoform isoform X1 [K04354]
  PPP2R2D (122493393): serine/threonine-protein phosphatase 2A 55 kDa regulatory subunit B delta isoform [K04354]
  BDNF (122483648): LOW QUALITY PROTEIN: brain-derived neurotrophic factor [K04355]
  NTF3 (122472160): neurotrophin-3 [K04356]
  EGF (122477450): LOW QUALITY PROTEIN: pro-epidermal growth factor [K04357]
  FGF20 (122467573): fibroblast growth factor 20 [K04358]
  FGF7 (122468669): fibroblast growth factor 7 isoform X1 [K04358]
  FGF6 (122472551): fibroblast growth factor 6 [K04358]
  FGF17 (122472591): fibroblast growth factor 17 isoform X1 [K04358]
  FGF16 (122477434): fibroblast growth factor 16 [K04358]
  FGF5 (122478739): fibroblast growth factor 5 isoform X1 [K04358]
  FGF9 (122480538): fibroblast growth factor 9 [K04358]
  FGF4 (122484103): fibroblast growth factor 4 [K04358]
  FGF3 (122484388): fibroblast growth factor 3 [K04358]
  FGF22 (122486611): fibroblast growth factor 22 [K04358]
  FGF18 (122492387): fibroblast growth factor 18 [K04358]
  FGF8 (122492630): fibroblast growth factor 8 [K04358]
  FGF10 (122494030): fibroblast growth factor 10 [K04358]
  PDGFA (122471191): platelet-derived growth factor subunit A isoform X1 [K04359]
  NTRK2 (122474678): BDNF/NT-3 growth factors receptor isoform X1 [K04360; EC 2.7.10.1]
  EGFR (122487677): LOW QUALITY PROTEIN: epidermal growth factor receptor [K04361; EC 2.7.10.1]
  FGFR1 (122473425): fibroblast growth factor receptor 1 isoform X1 [K04362; EC 2.7.10.1]
  PDGFRA (122478872): platelet-derived growth factor receptor alpha [K04363; EC 2.7.10.1]
  GRB2 (122485897): growth factor receptor-bound protein 2 [K04364]
  RAF1 (122487521): LOW QUALITY PROTEIN: RAF proto-oncogene serine/threonine-protein kinase [K04366; EC 2.7.11.1]
  MAP2K1 (122468485): dual specificity mitogen-activated protein kinase kinase 1 isoform X1 [K04368; EC 2.7.12.2]
  MAP2K2 (122486708): dual specificity mitogen-activated protein kinase kinase 2 isoform X1 [K04369; EC 2.7.12.2]
  MAPK1 (122470517): mitogen-activated protein kinase 1 [K04371; EC 2.7.11.24]
  MAPK3 (122471493): mitogen-activated protein kinase 3 isoform X1 [K04371; EC 2.7.11.24]
  ATF4 (122472782): cyclic AMP-dependent transcription factor ATF-4 [K04374]
  MYC (122495809): myc proto-oncogene protein [K04377]
  122470396: LOW QUALITY PROTEIN: serine/threonine-protein phosphatase 2A catalytic subunit alpha isoform-like [K04382; EC 3.1.3.16]
  PPP2CB (122471830): serine/threonine-protein phosphatase 2A catalytic subunit beta isoform [K04382; EC 3.1.3.16]
  PPP2CA (122487407): serine/threonine-protein phosphatase 2A catalytic subunit alpha isoform [K04382; EC 3.1.3.16]
  FASLG (122476073): tumor necrosis factor ligand superfamily member 6 [K04389]
  RAC1 (122471262): ras-related C3 botulinum toxin substrate 1 isoform X1 [K04392]
  122474541: LOW QUALITY PROTEIN: ras-related C3 botulinum toxin substrate 1-like [K04392]
  CASP9 (122479964): caspase-9 isoform X1 [K04399; EC 3.4.22.62]
  JAK2 (122475044): tyrosine-protein kinase JAK2 isoform X1 [K04447; EC 2.7.10.2]
  ATF2 (122481480): cyclic AMP-dependent transcription factor ATF-2 isoform X1 [K04450]
  TP53 (122484900): cellular tumor antigen p53 isoform X1 [K04451]
  AKT1 (122469592): RAC-alpha serine/threonine-protein kinase isoform X1 [K04456; EC 2.7.11.1]
  AKT3 (122476061): RAC-gamma serine/threonine-protein kinase isoform X1 [K04456; EC 2.7.11.1]
  AKT2 (122494042): RAC-beta serine/threonine-protein kinase isoform X1 [K04456; EC 2.7.11.1]
  NR4A1 (122473418): nuclear receptor subfamily 4 group A member 1 [K04465]
  CHUK (122493134): inhibitor of nuclear factor kappa-B kinase subunit alpha isoform X1 [K04467; EC 2.7.11.10]
  CCND1 (122484101): G1/S-specific cyclin-D1 [K04503]
  INS (122484127): insulin [K04526]
  INSR (122488640): LOW QUALITY PROTEIN: insulin receptor [K04527; EC 2.7.10.1]
  GNB1 (122479805): guanine nucleotide-binding protein G(I)/G(S)/G(T) subunit beta-1 [K04536]
  GNB2 (122471298): guanine nucleotide-binding protein G(I)/G(S)/G(T) subunit beta-2 isoform X1 [K04537]
  GNB4 (122491707): guanine nucleotide-binding protein subunit beta-4 [K04538]
  GNB5 (122468635): guanine nucleotide-binding protein subunit beta-5 isoform X1 [K04539]
  122482482: guanine nucleotide-binding protein G(I)/G(S)/G(O) subunit gamma-3-like [K04540]
  GNG3 (122483904): guanine nucleotide-binding protein G(I)/G(S)/G(O) subunit gamma-3 [K04540]
  GNG5 (122480706): guanine nucleotide-binding protein G(I)/G(S)/G(O) subunit gamma-5 [K04542]
  GNG7 (122486655): guanine nucleotide-binding protein G(I)/G(S)/G(O) subunit gamma-7 [K04543]
  GNG8 (122494951): guanine nucleotide-binding protein G(I)/G(S)/G(O) subunit gamma-8 [K04544]
  GNG10 (122475050): guanine nucleotide-binding protein G(I)/G(S)/G(O) subunit gamma-10 [K04545]
  GNG11 (122487888): guanine nucleotide-binding protein G(I)/G(S)/G(O) subunit gamma-11 [K04546]
  GNG13 (122471900): guanine nucleotide-binding protein G(I)/G(S)/G(O) subunit gamma-13 [K04547]
  GNGT1 (122487887): guanine nucleotide-binding protein G(T) subunit gamma-T1 [K04548]
  GNGT2 (122485401): guanine nucleotide-binding protein G(I)/G(S)/G(O) subunit gamma-T2 [K04549]
  BCL2L1 (122496407): bcl-2-like protein 1 [K04570]
  THBS3 (122476162): thrombospondin-3 isoform X1 [K04659]
  COMP (122487123): cartilage oligomeric matrix protein [K04659]
  THBS2 (122490195): thrombospondin-2 isoform X1 [K04659]
  THBS4 (122490330): thrombospondin-4 [K04659]
  RPS6KB2 (122484054): ribosomal protein S6 kinase beta-2 isoform X1 [K04688; EC 2.7.11.1]
  RPS6KB1 (122485296): ribosomal protein S6 kinase beta-1 isoform X1 [K04688; EC 2.7.11.1]
  RELA (122484468): transcription factor p65 [K04735]
  IL3 (122472647): interleukin-3 [K04736]
  IL3RA (122477710): interleukin-3 receptor subunit alpha [K04737]
  IL6R (122476366): interleukin-6 receptor subunit alpha [K05055]
  OSMR (122494428): oncostatin M receptor [K05057]
  CSF3R (122480290): granulocyte colony-stimulating factor receptor isoform X1 [K05061]
  IL2RA (122472215): interleukin-2 receptor subunit alpha [K05068]
  IL2RB (122472705): LOW QUALITY PROTEIN: interleukin-2 receptor subunit beta [K05069]
  IL2RG (122477318): cytokine receptor common subunit gamma [K05070]
  IL4R (122471527): interleukin-4 receptor subunit alpha [K05071]
  IL7R (122494662): interleukin-7 receptor subunit alpha [K05072]
  EPOR (122486896): erythropoietin receptor [K05079]
  GHR (122494164): growth hormone receptor [K05080]
  PRLR (122494688): prolactin receptor [K05081]
  ERBB2 (122485481): receptor tyrosine-protein kinase erbB-2 isoform X1 [K05083; EC 2.7.10.1]
  ERBB3 (122473747): receptor tyrosine-protein kinase erbB-3 [K05084; EC 2.7.10.1]
  ERBB4 (122481727): receptor tyrosine-protein kinase erbB-4 isoform X1 [K05085; EC 2.7.10.1]
  IGF1R (122468290): insulin-like growth factor 1 receptor [K05087; EC 2.7.10.1]
  PDGFRB (122493456): platelet-derived growth factor receptor beta isoform X1 [K05089; EC 2.7.10.1]
  CSF1R (122493494): macrophage colony-stimulating factor 1 receptor [K05090; EC 2.7.10.1]
  KIT (122478870): mast/stem cell growth factor receptor Kit isoform X1 [K05091; EC 2.7.10.1]
  FLT3 (122480968): receptor-type tyrosine-protein kinase FLT3 [K05092; EC 2.7.10.1]
  FGFR2 (122493321): fibroblast growth factor receptor 2 isoform X1 [K05093; EC 2.7.10.1]
  FGFR3 (122479132): fibroblast growth factor receptor 3 isoform X1 [K05094; EC 2.7.10.1]
  FGFR4 (122491274): fibroblast growth factor receptor 4 isoform X1 [K05095; EC 2.7.10.1]
  FLT1 (122481013): vascular endothelial growth factor receptor 1 [K05096; EC 2.7.10.1]
  FLT4 (122485844): vascular endothelial growth factor receptor 3 isoform X1 [K05097; EC 2.7.10.1]
  KDR (122478869): vascular endothelial growth factor receptor 2 [K05098; EC 2.7.10.1]
  MET (122488133): hepatocyte growth factor receptor [K05099; EC 2.7.10.1]
  EPHA2 (122479981): ephrin type-A receptor 2 [K05103; EC 2.7.10.1]
  TEK (122475108): angiopoietin-1 receptor isoform X1 [K05121; EC 2.7.10.1]
  RET (122493003): proto-oncogene tyrosine-protein kinase receptor Ret [K05126; EC 2.7.10.1]
  IFNAR1 (122491222): interferon alpha/beta receptor 1 isoform X1 [K05130]
  IFNAR2 (122491224): interferon alpha/beta receptor 2 isoform X1 [K05131]
  IL6 (122487989): interleukin-6 [K05405]
  122474263: interferon alpha-like [K05414]
  122474291: interferon alpha-like [K05414]
  122474324: interferon alpha-like [K05414]
  122474333: interferon alpha [K05414]
  122474338: interferon alpha-like [K05414]
  122475087: interferon alpha-2-like [K05414]
  IFNB1 (122474874): interferon beta [K05415]
  OSM (122470996): oncostatin M [K05418]
  CSF3 (122485492): granulocyte colony-stimulating factor [K05423]
  IL2 (122476434): interleukin-2 [K05429]
  IL4 (122472844): interleukin-4 [K05430]
  IL7 (122495513): interleukin-7 isoform X1 [K05431]
  EPO (122471301): LOW QUALITY PROTEIN: erythropoietin [K05437]
  122484753: growth hormone [K05438]
  PRL (122490260): prolactin [K05439]
  VEGFA (122489562): vascular endothelial growth factor A isoform X1 [K05448]
  VEGFC (122470391): vascular endothelial growth factor C [K05449]
  VEGFD (122477565): vascular endothelial growth factor D [K05449]
  PDGFC (122475093): platelet-derived growth factor C isoform X1 [K05450]
  PDGFD (122482899): platelet-derived growth factor D isoform X1 [K05450]
  GDNF (122494477): glial cell line-derived neurotrophic factor [K05452]
  CSF1 (122480903): macrophage colony-stimulating factor 1 isoform X1 [K05453]
  FLT3LG (122494815): fms-related tyrosine kinase 3 ligand isoform X1 [K05454]
  IGF1 (122472604): insulin-like growth factor I isoform X1 [K05459]
  HGF (122487823): hepatocyte growth factor isoform X1 [K05460]
  KITLG (122472441): kit ligand isoform X1 [K05461]
  EFNA3 (122475951): ephrin-A3 [K05462]
  EFNA1 (122476371): ephrin-A1 [K05462]
  EFNA4 (122476409): ephrin-A4 isoform X1 [K05462]
  EFNA2 (122488595): ephrin-A2 [K05462]
  EFNA5 (122491824): ephrin-A5 isoform X1 [K05462]
  ANGPT1 (122495712): angiopoietin-1 isoform X1 [K05465]
  ANGPT2 (122470174): angiopoietin-2 isoform X1 [K05466]
  ANGPT4 (122496446): angiopoietin-4 [K05467]
  MAGI2 (122487806): atrophin-1 interacting protein 1 [K05629]
  MAGI1 (122487405): membrane-associated guanylate kinase, WW and PDZ domain-containing protein 1 isoform X1 [K05631]
  LAMC1 (122476097): laminin subunit gamma-1 [K05635]
  LAMB1 (122487737): laminin subunit beta-1 [K05636]
  LAMA1 (122470575): laminin subunit alpha-1 [K05637]
  LAMA2 (122489971): laminin subunit alpha-2 isoform X1 [K05637]
  FN1 (122481737): fibronectin isoform X1 [K05717]
  ITGB1 (122473976): integrin beta-1 isoform X1 [K05719]
  PTK2 (122495851): focal adhesion kinase 1 isoform X1 [K05725; EC 2.7.10.2]
  SYK (122475247): tyrosine-protein kinase SYK isoform X1 [K05855; EC 2.7.10.2]
  CREB1 (122481695): cyclic AMP-responsive element-binding protein 1 isoform X1 [K05870]
  PKN1 (122486990): serine/threonine-protein kinase N1 isoform X1 [K06071; EC 2.7.11.13]
  COL1A1 (122486092): collagen alpha-1(I) chain isoform X1 [K06236]
  COL1A2 (122487891): collagen alpha-2(I) chain isoform X1 [K06236]
  COL4A6 (122477549): collagen alpha-6(IV) chain isoform X1 [K06237]
  COL4A5 (122477664): collagen alpha-5(IV) chain isoform X1 [K06237]
  COL4A2 (122479647): collagen alpha-2(IV) chain [K06237]
  COL4A1 (122480338): collagen alpha-1(IV) chain [K06237]
  COL4A4 (122481853): collagen alpha-4(IV) chain isoform X1 [K06237]
  122481854: collagen alpha-3(IV) chain-like isoform X1 [K06237]
  COL6A3 (122481956): collagen alpha-3(VI) chain isoform X1 [K06238]
  COL6A2 (122491072): collagen alpha-2(VI) chain isoform X1 [K06238]
  COL6A1 (122491073): collagen alpha-1(VI) chain [K06238]
  COL6A6 (122492002): collagen alpha-6(VI) chain [K06238]
  COL6A5 (122492003): collagen alpha-5(VI) chain [K06238]
  122492004: collagen alpha-4(VI) chain-like isoform X1 [K06238]
  LAMA5 (122467189): laminin subunit alpha-5 isoform X1 [K06240]
  LAMA3 (122470645): LOW QUALITY PROTEIN: laminin subunit alpha-3 [K06240]
  LAMA4 (122489882): LOW QUALITY PROTEIN: laminin subunit alpha-4 [K06241]
  LAMB2 (122488689): laminin subunit beta-2 isoform X1 [K06243]
  LAMB3 (122476346): laminin subunit beta-3 [K06244]
  LAMB4 (122487736): laminin subunit beta-4 [K06245]
  LAMC2 (122475881): laminin subunit gamma-2 [K06246]
  LAMC3 (122475400): laminin subunit gamma-3 [K06247]
  CHAD (122485377): chondroadherin [K06248]
  RELN (122487778): reelin isoform X1 [K06249; EC 3.4.21.-]
  SPP1 (122478673): osteopontin isoform X1 [K06250]
  VTN (122485171): vitronectin [K06251]
  TNC (122474762): tenascin isoform X1 [K06252]
  TNN (122475676): tenascin-N isoform X1 [K06252]
  TNR (122476392): tenascin-R [K06252]
  TNXB (122478270): tenascin-X isoform X1 [K06252]
  IBSP (122478677): bone sialoprotein 2 [K06253]
  PDPK1 (122471796): 3-phosphoinositide-dependent protein kinase 1 isoform X1 [K06276; EC 2.7.11.1]
  CD19 (122471513): B-lymphocyte antigen CD19 isoform X1 [K06465]
  ITGA2B (122485686): integrin alpha-IIb [K06476]
  ITGA1 (122493962): integrin alpha-1 [K06480]
  ITGA2 (122493943): integrin alpha-2 [K06481]
  ITGA3 (122486099): integrin alpha-3 isoform X1 [K06482]
  ITGA4 (122481525): integrin alpha-4 [K06483]
  ITGA5 (122473531): integrin alpha-5 [K06484]
  ITGA6 (122481459): integrin alpha-6 isoform X1 [K06485]
  ITGAV (122481545): integrin alpha-V [K06487]
  ITGB3 (122485742): integrin beta-3 [K06493]
  ITGB4 (122485907): integrin beta-4 isoform X1 [K06525]
  ITGA7 (122473717): integrin alpha-7 isoform X1 [K06583]
  ITGA8 (122473369): integrin alpha-8 [K06584]
  ITGA9 (122492165): integrin alpha-9 isoform X1 [K06585]
  ITGA10 (122481064): integrin alpha-10 isoform X1 [K06586]
  ITGA11 (122467618): integrin alpha-11 [K06587]
  ITGB5 (122491534): integrin beta-5 isoform X1 [K06588]
  ITGB6 (122481375): integrin beta-6 [K06589]
  ITGB7 (122473466): integrin beta-7 [K06590]
  ITGB8 (122487978): integrin beta-8 [K06591]
  CDKN1B (122473385): cyclin-dependent kinase inhibitor 1B [K06624]
  CDKN1A (122489448): cyclin-dependent kinase inhibitor 1 [K06625]
  CCNE1 (122494162): G1/S-specific cyclin-E1 [K06626]
  CCNE2 (122495617): G1/S-specific cyclin-E2 [K06626]
  122475103: 14-3-3 protein epsilon [K06630]
  YWHAE (122485132): 14-3-3 protein epsilon [K06630]
  MDM2 (122474007): E3 ubiquitin-protein ligase Mdm2 isoform X1 [K06643; EC 2.3.2.27]
  122469619: immunoglobulin delta heavy chain-like [K06856]
  PRKAA2 (122480559): LOW QUALITY PROTEIN: 5'-AMP-activated protein kinase catalytic subunit alpha-2 [K07198; EC 2.7.11.31]
  PRKAA1 (122494291): 5'-AMP-activated protein kinase catalytic subunit alpha-1 isoform X1 [K07198; EC 2.7.11.31]
  MTOR (122479919): serine/threonine-protein kinase mTOR isoform X1 [K07203; EC 2.7.11.1]
  RPTOR (122486172): regulatory-associated protein of mTOR isoform X1 [K07204]
  EIF4EBP1 (122473604): eukaryotic translation initiation factor 4E-binding protein 1 [K07205]
  TSC1 (122474995): hamartin isoform X1 [K07206]
  TSC2 (122471824): tuberin isoform X1 [K07207]
  RHEB (122488549): GTP-binding protein Rheb [K07208]
  IKBKB (122472994): inhibitor of nuclear factor kappa-B kinase subunit beta isoform X1 [K07209; EC 2.7.11.10]
  IKBKG (122477442): NF-kappa-B essential modulator isoform X1 [K07210]
  STK11 (122488590): serine/threonine-protein kinase STK11 isoform X1 [K07298; EC 2.7.11.1]
  GNB3 (122472382): guanine nucleotide-binding protein G(I)/G(S)/G(T) subunit beta-3 isoform X1 [K07825]
  GNG2 (122469086): guanine nucleotide-binding protein G(I)/G(S)/G(O) subunit gamma-2 [K07826]
  KRAS (122473961): GTPase KRas [K07827]
  NRAS (122480981): GTPase NRas [K07828]
  COL9A3 (122467172): collagen alpha-3(IX) chain [K08131]
  COL9A2 (122482148): collagen alpha-2(IX) chain isoform X1 [K08131]
  COL9A1 (122490480): collagen alpha-1(IX) chain [K08131]
  MLST8 (122471815): target of rapamycin complex subunit LST8 isoform X1 [K08266]
  DDIT4 (122492871): DNA-damage-inducible transcript 4 [K08270]
  LPAR5 (122472367): lysophosphatidic acid receptor 5 [K08390]
  RXRA (122475004): retinoic acid receptor RXR-alpha isoform X1 [K08524]
  TGFA (122496971): protransforming growth factor alpha isoform X1 [K08774]
  CREB5 (122488047): cyclic AMP-responsive element-binding protein 5 isoform X1 [K09047]
  CREB3 (122474966): cyclic AMP-responsive element-binding protein 3 [K09048]
  CREB3L4 (122476151): cyclic AMP-responsive element-binding protein 3-like protein 4 isoform X1 [K09048]
  CREB3L1 (122483751): cyclic AMP-responsive element-binding protein 3-like protein 1 [K09048]
  CREB3L3 (122486712): cyclic AMP-responsive element-binding protein 3-like protein 3 isoform X1 [K09048]
  CREB3L2 (122488369): cyclic AMP-responsive element-binding protein 3-like protein 2 isoform X1 [K09048]
  ATF6B (122478274): cyclic AMP-dependent transcription factor ATF-6 beta isoform X1 [K09049]
  FOXO3 (122489838): forkhead box protein O3 [K09408]
  MYB (122490383): transcriptional activator Myb isoform X1 [K09420]
  HSP90B1 (122472616): endoplasmin [K09487]
  CDC37 (122486860): hsp90 co-chaperone Cdc37 [K09554]
  122491348: LOW QUALITY PROTEIN: hsp90 co-chaperone Cdc37-like [K09554]
  AREG (122478792): amphiregulin [K09782]
  EREG (122478793): proepiregulin [K09784]
  CCND2 (122472689): G1/S-specific cyclin-D2 [K10151]
  CCND3 (122489512): G1/S-specific cyclin-D3 isoform X1 [K10152]
  TLR2 (122475284): toll-like receptor 2 [K10159]
  TLR4 (122475419): toll-like receptor 4 isoform X1 [K10160]
  TCL1A (122468123): T-cell leukemia/lymphoma 1A [K10167]
  BRCA1 (122485639): breast cancer type 1 susceptibility protein isoform X1 [K10605; EC 2.3.2.27]
  JAK1 (122480600): tyrosine-protein kinase JAK1 [K11217; EC 2.7.10.2]
  JAK3 (122487079): tyrosine-protein kinase JAK3 [K11218; EC 2.7.10.2]
  PPP2R3C (122469001): serine/threonine-protein phosphatase 2A regulatory subunit B'' subunit gamma isoform X1 [K11583]
  PPP2R3B (122477430): serine/threonine-protein phosphatase 2A regulatory subunit B'' subunit beta isoform X1 [K11583]
  PPP2R3A (122491961): serine/threonine-protein phosphatase 2A regulatory subunit B'' subunit alpha isoform X1 [K11583]
  PPP2R5E (122469195): serine/threonine-protein phosphatase 2A 56 kDa regulatory subunit epsilon isoform isoform X1 [K11584]
  PPP2R5C (122469554): LOW QUALITY PROTEIN: serine/threonine-protein phosphatase 2A 56 kDa regulatory subunit gamma isoform [K11584]
  PPP2R5A (122476102): serine/threonine-protein phosphatase 2A 56 kDa regulatory subunit alpha isoform [K11584]
  PPP2R5B (122483982): serine/threonine-protein phosphatase 2A 56 kDa regulatory subunit beta isoform isoform X1 [K11584]
  PPP2R5D (122489533): serine/threonine-protein phosphatase 2A 56 kDa regulatory subunit delta isoform [K11584]
  PIK3AP1 (122493076): phosphoinositide 3-kinase adapter protein 1 [K12230]
  NTF4 (122494840): neurotrophin-4 [K12457]
  NOS3 (122488527): nitric oxide synthase, endothelial [K13242; EC 1.14.13.39]
  SGK1 (122490011): serine/threonine-protein kinase Sgk1 isoform X1 [K13302; EC 2.7.11.1]
  SGK2 (122496253): serine/threonine-protein kinase Sgk2 isoform X1 [K13303; EC 2.7.11.1]
  122496028: serine/threonine-protein kinase Sgk3 isoform X1 [K13304; EC 2.7.11.1]
  IGF2 (122484126): insulin-like growth factor II isoform X1 [K13769]
  IRS1 (122481851): insulin receptor substrate 1 [K16172]
  122470778: 14-3-3 protein beta/theta/zeta [K16197]
  122494329: 14-3-3 protein beta/theta/zeta [K16197]
  YWHAZ (122495670): 14-3-3 protein beta/theta/zeta [K16197]
  YWHAB (122496226): 14-3-3 protein beta/theta/zeta [K16197]
  YWHAQ (122497484): 14-3-3 protein beta/theta/zeta [K16197]
  YWHAH (122470403): 14-3-3 protein eta [K16198]
  YWHAG (122471343): 14-3-3 protein gamma [K16198]
  RBL2 (122494201): retinoblastoma-like protein 2 [K16332]
  CRTC2 (122475713): CREB-regulated transcription coactivator 2 [K16333]
  THEM4 (122481187): LOW QUALITY PROTEIN: acyl-coenzyme A thioesterase THEM4 [K16339; EC 3.1.2.2]
  PHLPP1 (122470829): PH domain leucine-rich repeat-containing protein phosphatase 1 [K16340; EC 3.1.3.16]
  PHLPP2 (122494423): PH domain leucine-rich repeat-containing protein phosphatase 2 [K16340; EC 3.1.3.16]
  BCL2L11 (122497194): bcl-2-like protein 11 isoform X1 [K16341]
  TCL1B (122468122): T-cell leukemia/lymphoma 1B [K16836]
  THBS1 (122468795): thrombospondin-1 [K16857]
  VEGFB (122483956): vascular endothelial growth factor B isoform X1 [K16858]
  PGF (122469337): placenta growth factor isoform X1 [K16859]
  PDGFB (122472773): platelet-derived growth factor subunit B isoform X1 [K17386]
  FGF1 (122488446): fibroblast growth factor 1 isoform X1 [K18496]
  FGF2 (122469044): LOW QUALITY PROTEIN: fibroblast growth factor 2 [K18497]
  COL2A1 (122473337): collagen alpha-1(II) chain isoform X1 [K19719]
  PIK3CG (122487752): phosphatidylinositol 4,5-bisphosphate 3-kinase catalytic subunit gamma isoform [K21289; EC 2.7.1.153]
  PIK3R6 (122484945): phosphoinositide 3-kinase regulatory subunit 6 [K21290]
  PIK3R5 (122484946): phosphoinositide 3-kinase regulatory subunit 5 isoform X1 [K21290]
  FGF23 (122472692): fibroblast growth factor 23 [K22428]
  FGF21 (122494859): fibroblast growth factor 21 [K22429]
  FGF19 (122484387): fibroblast growth factor 19 [K22603]
  PKN2 (122480739): serine/threonine-protein kinase N2 [K23691; EC 2.7.11.13]
  PKN3 (122474841): serine/threonine-protein kinase N3 isoform X1 [K23692; EC 2.7.11.13]
  NRTN (122486767): neurturin [K25414]
  ARTN (122479389): artemin [K25415]
  PSPN (122486534): persephin [K25416]
